AGORA2 Helicobacter fennelliae NCTC13102: Tyrosine metabolism
Organism: Helicobacter fennelliae NCTC13102
3 reactions and 5 genes.
Reactions are grouped by the subsystem they have in other AGORA2 strains.

reaction | equation | compartment | EC | gene rule | PMID
PPND: prephenate dehydrogenase | NAD+ + Prephenate => 3-(4-hydroxyphenyl)pyruvate + CO2 + NADH | cytoplasm | 1.3.1.12 | DRZ97_RS10025 | -
TYRTA: Tyrosine Transaminase | 2-Oxoglutarate + L-tyrosine <=> 3-(4-hydroxyphenyl)pyruvate + L-glutamate | cytoplasm | 2.6.1.1, 2.6.1.5, 2.6.1.57, 2.6.1.9 | DRZ97_RS03115 or DRZ97_RS01360 or (DRZ97_RS04495 and (DRZ97_RS04495 or DRZ97_RS03175)) | -
PPND2: PrephenateNADP+ oxidoreductase(decarboxylating) | NADP+ + Prephenate => 3-(4-hydroxyphenyl)pyruvate + CO2 + NADPH | cytoplasm | 1.3.1.13 | DRZ97_RS10025 | -

Genes: DRZ97_RS10025, DRZ97_RS03115, DRZ97_RS01360, DRZ97_RS04495, DRZ97_RS03175